Amino acid catabolism

Organism: Lolium perenne
Source: Plant Reactome R-LPR-5655124; GO: amino acid catabolic process (GO:0009063)

Inferred computationally, by protein orthology, from the curated rice pathway; names of forms and residue numbers follow that pathway's proteins.

Parent pathway: Amino acid metabolism
Child pathways:
- Asparagine degradation I
- Glutamate degradation
- Lysine degradation I
- Lysine degradation II
- Phenylalanine degradation III
- Threonine degradation
- tyrosine degradation I
- Proline degradation
- Valine degradation
- Cysteine degradation

Members (sub-pathways included) (60): KYUSg_chr1.24879, KYUSg_chr1.34794, KYUSg_chr2.16046, KYUSg_chr2.16127, KYUSg_chr2.34111, KYUSg_chr2.38995, KYUSg_chr2.47681, KYUSg_chr3.19841, KYUSg_chr3.26383, KYUSg_chr4.18488, KYUSg_chr4.21200, KYUSg_chr4.43022, KYUSg_chr4.43576, KYUSg_chr5.11641, KYUSg_chr5.11643, KYUSg_chr5.2981, KYUSg_chr6.14759, KYUSg_chr6.2178, KYUSg_chr6.21880, KYUSg_chr6.25035, KYUSg_chr6.25523, KYUSg_chr6.28284, KYUSg_chr6.4390, KYUSg_chr6.5084, KYUSg_chr6.9898, KYUSg_chr7.14601, KYUSg_chr7.20685, KYUSg_chr7.25080, KYUSg_chr7.32818, KYUSg_chr7.39801, KYUSg_chr7.39804, KYUSg_chr7.5810, KYUSg_contig_786.87, KYUSg_contig_824.18, LOC127293122, LOC127294100, LOC127294104, LOC127295420, LOC127295799, LOC127295800, LOC127295801, LOC127299888, LOC127305733, LOC127308563, LOC127311719, LOC127317280, LOC127318415, LOC127322061, LOC127326240, LOC127331040, LOC127331235, LOC127331285, LOC127331311, LOC127331366, LOC127334300, LOC127335416, LOC127335601, LOC127335835, LOC127336882, LOC127346121